Organism: Dechloromonas denitrificans G6, genome GCF_020510645.1 (Betaproteobacteria); 7 of 8 orthologous groups of one pathway present.

- PlsC, 1-acyl-sn-glycerol-3-phosphate acyltransferase (COG0204; EC 2.3.1.51): KI615_RS18735 (WP_226471625.1, 250 aa), KI615_RS19830 (WP_226471755.1, 626 aa), KI615_RS19840 (WP_226471756.1, 713 aa), KI615_RS21705 (WP_226417788.1, 258 aa)
- CdsA, CDP-diglyceride synthetase (COG0575; EC 2.7.7.41): KI615_RS14465 (WP_226471111.1, 278 aa)
- Cls, Phosphatidylserine/phosphatidylglycerophosphate/cardiolipin synthase (COG1502; EC 2.7.8.8): KI615_RS02490 (WP_226472164.1, 403 aa)
- Psd, Phosphatidylserine decarboxylase (COG0688; EC 4.1.1.65): KI615_RS06925 (WP_226419881.1, 284 aa)
- PgsA, Phosphatidylglycerophosphate synthase (COG0558; EC 2.7.8.5): KI615_RS11725 (WP_226414805.1, 193 aa)
- PgpA, Phosphatidylglycerophosphatase A (COG1267; EC 3.1.3.27): KI615_RS02865 (WP_226472203.1, 165 aa)
- PgpB, Membrane-associated phospholipid phosphatase (COG0671; EC 3.1.3.27): KI615_RS07760 (WP_226472840.1, 273 aa)
Not found in this genome: PlsB (COG2937)

Pathway or system: Phospholipid biosynthesis.
